One subsystem of AGORA2 Tatumella ptyseos ATCC 33301, a genome-scale metabolic model of Tatumella ptyseos ATCC 33301, version 2.01: 13 reactions and 19 genes.

- D-Erythrose 4-phosphate + H2O + Phosphoenolpyruvate -> 2-Dehydro-3-deoxy-D-arabino-heptonate 7-phosphate + phosphate in the cytosol. 3-deoxy-D-arabino-heptulosonate 7-phosphate synthetase (EC 4.1.2.15), encoded by (g.206562.CDS.827 or g.206562.CDS.2520 or g.206562.CDS.2787) and unknown genes. MetaNetX MNXR1486.
- 2-Dehydro-3-deoxy-D-arabino-heptonate 7-phosphate -> 3-Dehydroquinate + phosphate in the cytosol. 3-dehydroquinate synthase (EC 4.2.3.4), encoded by g.206562.CDS.2338. MetaNetX MNXR1594.
- 3-Dehydroquinate -> 3-Dehydroshikimate + H2O in the cytosol. 3-dehydroquinate dehydratase, irreversible (EC 4.2.1.10), encoded by g.206562.CDS.1024. MetaNetX MNXR55233.
- 3-Dehydroshikimate + H+ + NADPH <-> NADP+ + Shikimate in the cytosol. shikimate dehydrogenase (EC 1.1.1.25), encoded by (g.206562.CDS.2920 or g.206562.CDS.3155 or g.206562.CDS.3074) or g.206562.CDS.3006. MetaNetX MNXR55917.
- ATP + Shikimate -> ADP + H+ + Shikimate 5-phosphate in the cytosol. shikimate kinase (EC 2.7.1.71), encoded by g.206562.CDS.2909 or g.206562.CDS.846. MetaNetX MNXR4842.
- Phosphoenolpyruvate + Shikimate 5-phosphate <-> 5-O-(1-Carboxyvinyl)-3-phosphoshikimate + phosphate in the cytosol. 3-phosphoshikimate 1-carboxyvinyltransferase (EC 2.5.1.19), encoded by g.206562.CDS.2665. MetaNetX MNXR4464.
- 5-O-(1-Carboxyvinyl)-3-phosphoshikimate -> chorismate + phosphate in the cytosol. chorismate synthase (EC 4.2.3.5), encoded by g.206562.CDS.572. MetaNetX MNXR1160.
- L-Arogenate + Oxaloacetate <-> L-aspartate + Prephenate in the cytosol. L-arogenate:2-oxoglutarate aminotransferase (EC 2.6.1.57), encoded by g.206562.CDS.727. MetaNetX MNXR8691.
- H+ + Prephenate -> CO2 + H2O + keto-phenylpyruvate in the cytosol. prephenate dehydratase (EC 4.2.1.51), encoded by g.206562.CDS.2031. MetaNetX MNXR4404.
- 2-Oxoglutarate + L-phenylalanine <-> L-glutamate + keto-phenylpyruvate in the cytosol. Phenylalanine Transaminase (EC 2.6.1.1, 2.6.1.42, 2.6.1.5, 2.6.1.57, 2.6.1.58, 2.6.1.9), encoded by g.206562.CDS.727 or (unknown gene and g.206562.CDS.1880). Rhea 25155; KEGG R00694; MetaNetX MNXR102631.
- O2 + keto-phenylpyruvate -> 2-Hydroxyphenylacetate + CO2 in the cytosol. Phenylpyruvate:Oxygen Oxidoreductase (Hydroxylating, Decarboxylating) (EC 1.13.11.27), encoded by g.206562.CDS.3565 or g.206562.CDS.3565. Rhea 31110; KEGG R01372; MetaNetX MNXR103126.
- H+ + L-phenylalanine -> CO2 + 2-phenylethanamine in the cytosol. L-Phenylalanine Carboxy-Lyase (EC 4.1.1.28, 4.1.1.53), encoded by g.206562.CDS.3291. Rhea 19720; KEGG R00699; MetaNetX MNXR102650.
- Pyrroloquinoline-quinone + Quinate -> 3-Dehydroquinate + Reduced pyrroloquinoline-quinone in the cytosol. Quinate:pyrroloquinoline-quinone 5-oxidoreductase (EC 1.1.99.25), encoded by g.206562.CDS.2891. MetaNetX MNXR84091.

Subsystem: Phenylalanine metabolism